L-kynurenine degradation in Pedobacter kyungheensis

Class: Amino-acid degradation. Proteins placed by automatic annotation (unreviewed entries).

Sub-pathway: L-alanine and anthranilate from L-kynurenine
Step 1 of 1: kynureninase (EC 3.7.1.3). Genes: kynU (OC25_00745, A0A0C1DH61)
  L-kynurenine + H2O = anthranilate + L-alanine + H(+) [RHEA:16813]
  3-hydroxy-L-kynurenine + H2O = 3-hydroxyanthranilate + L-alanine + H(+) [RHEA:25143]
